Organism: Mesorhizobium waimense. Proteins placed by automatic annotation (unreviewed entries).

Sub-pathway: sulfite from sulfate
Step 1 of 3: sulfate adenylyltransferase (EC 2.7.7.4). Genes: cysD (D3227_29565, A0A3A5K6S8)
  sulfate + ATP + H(+) = adenosine 5'-phosphosulfate + diphosphate [RHEA:18133]
Step 1 of 3: sulfate adenylyltransferase (EC 2.7.7.4); adenylyl-sulfate kinase (EC 2.7.1.25). Genes: cysN (D3227_29570, A0A3A5KE48)
  sulfate + ATP + H(+) = adenosine 5'-phosphosulfate + diphosphate [RHEA:18133]
  adenosine 5'-phosphosulfate + ATP = 3'-phosphoadenylyl sulfate + ADP + H(+) [RHEA:24152]

Pathway: hydrogen sulfide biosynthesis (sulfur metabolism) in Mesorhizobium waimense.
